Ascorbate and aldarate metabolism - Halorubrum salinarum
KEGG pathway hsai00053
Organism: Halorubrum salinarum (Prokaryotes > Archaea > Methanobacteriota > Halorubrum)
Genes are placed on KEGG's reference pathway by orthology. The organism may not use every step.
Class: Metabolism > Carbohydrate metabolism

## Reactions
- UDP-glucose => UDP-glucuronate. UDP-glucose + H2O + 2 NAD+ <=> UDP-glucuronate + 2 NADH + 2 H+ (R00286, EC 1.1.1.22). Catalysed by UDPglucose 6-dehydrogenase: HPS36_00210.
- D-Glucuronolactone <=> D-Glucarate. D-Glucuronolactone + NAD+ + 2 H2O <=> D-Glucarate + NADH + H+ (R02957, EC 1.2.1.3). Catalysed by aldehyde dehydrogenase (NAD+): HPS36_00925, HPS36_01000.
- 2,5-Dioxopentanoate <=> 2-Oxoglutarate. 2,5-Dioxopentanoate + NADP+ + H2O <=> 2-Oxoglutarate + NADPH + H+ (R00264, EC 1.2.1.3). Catalysed by aldehyde dehydrogenase (NAD+): HPS36_00925, HPS36_01000.
